Isoprenoid biosynthesis in Alteromonas macleodii ATCC 27126

Genome GCF_000172635.2 (Gammaproteobacteria); 11 of 18 orthologous groups present.

- GlpA, Glycerol-3-phosphate dehydrogenase (COG0578; EC 1.1.5.3): MASE_RS00945 (WP_014947889.1, 515 aa)
  a quinone + sn-glycerol 3-phosphate = dihydroxyacetone phosphate + a quinol
- GpsA, Glycerol-3-phosphate dehydrogenase (COG0240; EC 1.1.1.94): MASE_RS01885 (WP_014948067.1, 343 aa)
  (1) sn-glycerol 3-phosphate + NAD(+) = dihydroxyacetone phosphate + NADH + H(+). (2) sn-glycerol 3-phosphate + NADP(+) = dihydroxyacetone phosphate + NADPH + H(+)
- HMG1, Hydroxymethylglutaryl-CoA reductase (COG1257; EC 1.1.1.34): MASE_RS03240 (WP_014948325.1, 388 aa), MASE_RS17115 (WP_014950960.1, 514 aa)
  (R)-mevalonate + 2 NADP(+) + CoA = (3S)-3-hydroxy-3-methylglutaryl-CoA + 2 NADPH + 2 H(+)
- LldD, Isopentenyl-diphosphate delta-isomerase (COG1304; EC 5.3.3.2): MASE_RS15560 (WP_014950695.1, 377 aa), MASE_RS17475 (WP_014951029.1, 365 aa)
  isopentenyl diphosphate = dimethylallyl diphosphate
- Dxr, 1-deoxy-D-xylulose 5-phosphate reductoisomerase (COG0743; EC 1.1.1.267): MASE_RS04425 (WP_014948558.1, 395 aa)
  2-C-methyl-D-erythritol 4-phosphate + NADP(+) = 1-deoxy-D-xylulose 5-phosphate + NADPH + H(+)
- IspA, Geranylgeranyl pyrophosphate synthase (COG0142; EC 2.5.1.10): MASE_RS02330 (WP_014948150.1, 324 aa), MASE_RS12360 (WP_014950084.1, 296 aa)
  isopentenyl diphosphate + (2E)-geranyl diphosphate = (2E,6E)-farnesyl diphosphate + diphosphate
- IspD, 2-C-methyl-D-erythritol 4-phosphate cytidylyltransferase (COG1211; EC 2.7.7.60): MASE_RS02405 (WP_014948163.1, 253 aa)
  2-C-methyl-D-erythritol 4-phosphate + CTP + H(+) = 4-CDP-2-C-methyl-D-erythritol + diphosphate
- IspE, 4-diphosphocytidyl-2-C-methyl-D-erythritol 2-phosphate synthase (COG1947; EC 2.7.1.148): MASE_RS06855 (WP_014949015.1, 288 aa)
  4-CDP-2-C-methyl-D-erythritol + ATP = 4-CDP-2-C-methyl-D-erythritol 2-phosphate + ADP + H(+)
- IspF, 2-C-methyl-D-erythritol 2,4-cyclodiphosphate synthase (COG0245; EC 4.6.1.12): MASE_RS02400 (WP_014948162.1, 157 aa)
  4-CDP-2-C-methyl-D-erythritol 2-phosphate = 2-C-methyl-D-erythritol 2,4-cyclic diphosphate + CMP
- IspG, 4-hydroxy-3-methylbut-2-enyl diphosphate synthase IspG/GcpE (COG0821; EC 1.17.7.1;EC 1.17.7.3): MASE_RS12810 (WP_014950167.1, 372 aa)
  (2E)-4-hydroxy-3-methylbut-2-enyl diphosphate + 2 oxidized [2Fe-2S]-[ferredoxin] + H2O = 2-C-methyl-D-erythritol 2,4-cyclic diphosphate + 2 reduced [2Fe-2S]-[ferredoxin] + H(+); (2E)-4-hydroxy-3-methylbut-2-enyl diphosphate + oxidized [flavodoxin] + H2O + 2 H(+) = 2-C-methyl-D-erythritol 2,4-cyclic diphosphate + reduced [flavodoxin]
- IspH, 4-Hydroxy-3-methylbut-2-enyl diphosphate reductase IspH (COG0761; EC 1.17.7.4): MASE_RS12595 (WP_014950128.1, 314 aa)
  (1) isopentenyl diphosphate + 2 oxidized [2Fe-2S]-[ferredoxin] + H2O = (2E)-4-hydroxy-3-methylbut-2-enyl diphosphate + 2 reduced [2Fe-2S]-[ferredoxin] + 2 H(+). (2) dimethylallyl diphosphate + 2 oxidized [2Fe-2S]-[ferredoxin] + H2O = (2E)-4-hydroxy-3-methylbut-2-enyl diphosphate + 2 reduced [2Fe-2S]-[ferredoxin] + 2 H(+)
Not found in this genome: DAK1 (COG2376), GldA (COG0371), PksG (COG3425), ERG12 (COG1577), ERG8 (COG3890), MVD1 (COG3407), Idi (COG1443)
